Methionine Metabolism in Borreliella spielmanii A14S
Subsystem of EMBL GEMs Borreliella spielmanii A14S, a genome-scale metabolic model of Borreliella spielmanii A14S. It holds 7 reactions and 4 genes.
The model file names no subsystems; reactions are grouped by the subsystem or pathway that their identifiers have in BiGG, VMH, KEGG or MetaCyc, so a group may be only a fragment of its pathway.

reaction | equation | compartment | EC | gene rule | PMID
S-adenosylhomocysteine nucleosidase | S-Adenosyl-L-homocysteine + H2O => Adenine + S-Ribosyl-L-homocysteine | cytosol | 3.2.2.9 | WP_006433602.1 or WP_006434008.1 | -
S-ribosylhomocysteine cleavage enzyme | S-Ribosyl-L-homocysteine => 4,5-dihydroxy-2,3-pentanedione + L-Homocysteine | cytosol | 4.4.1.21 | WP_004790298.1 | -
4,5-dihydroxy-2,3-pentanedione cyclization (spontaneous) | 4,5-dihydroxy-2,3-pentanedione => (2R,4S)-2-methyl-2,4-dihydroxydihydrofuran-3-one | cytosol | - | none (spontaneous) | -
(2R,4S)-2-methyl-2,3,3,4-tetrahydroxytetrahydrofuran synthesis (spontaneous) | H2O + (2R,4S)-2-methyl-2,4-dihydroxydihydrofuran-3-one => (2R,4S)-2-methyl-2,3,3,4-tetrahydroxytetrahydrofuran | cytosol | - | none (spontaneous) | -
Homocysteine S-methyltransferase | S-Adenosyl-L-methionine + L-Homocysteine => S-Adenosyl-L-homocysteine + H+ + L-Methionine | cytosol | 2.1.1.10 | - | -
Methionine adenosyltransferase | ATP + H2O + L-Methionine => S-Adenosyl-L-methionine + Phosphate + Diphosphate | cytosol | 2.5.1.6 | WP_006433460.1 | -
Methionine synthase | 5-Methyltetrahydrofolate + L-Homocysteine => H+ + L-Methionine + 5,6,7,8-Tetrahydrofolate | cytosol | 2.1.1.13 | - | -

Genes: WP_006433602.1, WP_006434008.1, WP_006433460.1, WP_004790298.1